L-glutamate biosynthesis via GLT pathway in Cynara cardunculus var. scolymus

Class: Amino-acid biosynthesis. Proteins placed by automatic annotation (unreviewed entries).

Sub-pathway: L-glutamate from 2-oxoglutarate and L-glutamine (NAD(+) route)
Step 1 of 1: glutamate synthase (NADH) (EC 1.4.1.14). Genes: Ccrd_014544 (A0A103YDH4), Ccrd_011400 (A0A103YJJ0)
  2 L-glutamate + NAD(+) = L-glutamine + 2-oxoglutarate + NADH + H(+) [RHEA:13753]
